EMBL GEMs Corynebacterium ulceribovis DSM 45146: Sulfur metabolism
Organism: Corynebacterium ulceribovis DSM 45146
5 reactions and 3 genes.
The model file names no subsystems; reactions are grouped by the subsystem or pathway that their identifiers have in BiGG, VMH, KEGG or MetaCyc, so a group may be only a fragment of its pathway.

reaction | equation | compartment | EC | gene rule | PMID
FMNH2 dependent monooxygenase | Reduced FMN + O2 + Taurine -> Aminoacetaldehyde + FMN + H+ + H2O + Sulfite | cytosol | - | - | -
Aminoacetaldehyde oxidation | Aminoacetaldehyde + H2O + NAD+ -> Glycine + 2 H+ + NADH | cytosol | - | WP_018023406.1 | -
MSHAMID | H2O + Bimane conjugated mycothiol (mtb) -> 1D-myo-inositol 2-deoxy-D-glucopyranoside + Acetyl-cystine-bimane | cytosol | - | WP_018023538.1 | -
Mycothiol synthase | Acetyl-CoA + Cys-1D-myo-inositol 2-deoxy-D-glucopyranoside -> CoA + Mycothiol (reduced) | cytosol | - | WP_018024786.1 | -
PAPSSH | H2O + 3'-Phosphoadenylyl sulfate -> 2 H+ + Adenosine 3',5'-bisphosphate + Sulfate | cytosol | 3.6.2.2 | - | -

Genes: WP_018023406.1, WP_018023538.1, WP_018024786.1